Tricarboxylic acid cycle in Nitratireductor mangrovi

Class: Carbohydrate metabolism. Proteins placed by automatic annotation (unreviewed entries).

Sub-pathway: isocitrate from oxaloacetate
Step 1 of 2: citrate synthase (unknown stereospecificity) (EC 2.3.3.16); citrate (Si)-synthase (EC 2.3.3.1). Genes: FQ775_16055 (A0A5B8L1H0), gltA (FQ775_19970, A0A5B8L3N1)
  oxaloacetate + acetyl-CoA + H2O = citrate + CoA + H(+) [RHEA:16845]
Step 2 of 2: aconitate hydratase (EC 4.2.1.3); 2-methylisocitrate dehydratase (EC 4.2.1.99). Genes: acnA (FQ775_06685, A0A5B8KX03)
  citrate = D-threo-isocitrate [RHEA:10336]
  (2S,3R)-3-hydroxybutane-1,2,3-tricarboxylate = 2-methyl-cis-aconitate + H2O [RHEA:17941]

Sub-pathway: succinate from succinyl-CoA (ligase route)
Step 1 of 1: succinate--CoA ligase (ADP-forming) (EC 6.2.1.5); succinate--CoA ligase (GDP-forming) (EC 6.2.1.4). Genes: sucD (FQ775_15635, A0A5B8L170)
  succinate + ATP + CoA = succinyl-CoA + ADP + phosphate [RHEA:17661]
  GTP + succinate + CoA = succinyl-CoA + GDP + phosphate [RHEA:22120]
Step 1 of 1: succinate--CoA ligase (ADP-forming) (EC 6.2.1.5); succinate--CoA ligase (GDP-forming) (EC 6.2.1.4); malate--CoA ligase (EC 6.2.1.9). Genes: sucC (FQ775_15660, A0A5B8L1Y1)
  succinate + ATP + CoA = succinyl-CoA + ADP + phosphate [RHEA:17661]
  GTP + succinate + CoA = succinyl-CoA + GDP + phosphate [RHEA:22120]
  (S)-malate + ATP + CoA = (S)-malyl-CoA + ADP + phosphate [RHEA:26193]

Sub-pathway: fumarate from succinate (eukaryal route)
Step 1 of 1: succinate dehydrogenase (EC 1.3.5.1). Genes: FQ775_15860 (A0A5B8L148), FQ775_15870 (A0A5B8L1K0)
  a quinone + succinate = fumarate + a quinol [RHEA:40523]

Sub-pathway: (S)-malate from fumarate
Step 1 of 1: fumarate hydratase (EC 4.2.1.2). Genes: fumC (FQ775_17885, A0A5B8L377)
  (S)-malate = fumarate + H2O [RHEA:12460]

Not placed at a step:
Other members. Genes: FQ775_00465 (A0A5B8KTM9), sdhD (FQ775_15855, A0A5B8L1D4), FQ775_16050 (A0A5B8L1E1), FQ775_20860 (A0A5B8L3Q2)
